Pathway: Porphyrin metabolism - Mustela lutreola (European mink)
KEGG pathway mlk00860
Organism: Mustela lutreola (European mink) (Eukaryotes > Animals > Mammals > Carnivora)
Derived from the reference map by orthology, which does not show that the pathway is active here.
Class: Metabolism > Metabolism of cofactors and vitamins

Porphyrins are a group of chemical compounds with the backbone ring structure consisting of four linked pyrrole units. Metal complexes of porphyrins, as well as those of corrinoids with the one-carbon shorter ring structure, play important biological roles. They include iron-containing heme, magnesium-containing chlorophyll, nickel-containing coenzyme F430 and cobalt-containing cobamide (such as vitamin B12 coenzyme) as shown in this map.

Heme biosynthesis, animals and fungi, glycine => heme (module M00868, complete in this genome)
Step 1: Glycine => 5-Aminolevulinate. Succinyl-CoA + Glycine <=> 5-Aminolevulinate + CoA + CO2 (R00830, EC 2.3.1.37). Catalysed by 5-aminolevulinate synthase: ALAS2 (131821537), ALAS1 (131823999).
Step 2: 5-Aminolevulinate => Porphobilinogen. 2 5-Aminolevulinate <=> Porphobilinogen + 2 H2O (R00036, EC 4.2.1.24). Catalysed by porphobilinogen synthase: ALAD (131812085).
Step 3: Porphobilinogen => Hydroxymethylbilane. 4 Porphobilinogen + H2O <=> Hydroxymethylbilane + 4 Ammonia (R00084, EC 2.5.1.61). Catalysed by hydroxymethylbilane synthase: HMBS (131836941).
Step 4: Hydroxymethylbilane => Uroporphyrinogen III. Hydroxymethylbilane <=> Uroporphyrinogen III + H2O (R03165, EC 4.2.1.75). Catalysed by uroporphyrinogen-III synthase: UROS (131830555).
Step 5: Uroporphyrinogen III => Coproporphyrinogen III. Uroporphyrinogen III <=> Coproporphyrinogen III + 4 CO2 (R03197, EC 4.1.1.37). Catalysed by uroporphyrinogen decarboxylase: UROD (131808965).
Step 6: Coproporphyrinogen III => Protoporphyrinogen IX. Coproporphyrinogen III + Oxygen <=> Protoporphyrinogen IX + 2 CO2 + 2 H2O (R03220, EC 1.3.3.3). Catalysed by coproporphyrinogen III oxidase: CPOX (131825215).
Step 7: Protoporphyrinogen IX => Protoporphyrin. Protoporphyrinogen IX + 3 Oxygen <=> Protoporphyrin + 3 Hydrogen peroxide (R03222, EC 1.3.3.4). Catalysed by protoporphyrinogen/coproporphyrinogen III oxidase: PPOX (131814716).
Step 8: Protoporphyrin => Heme. Protoporphyrin + Fe2+ <=> Heme + 2 H+ (R00310, EC 4.98.1.1). Catalysed by protoporphyrin/coproporphyrin ferrochelatase: FECH (131811203).

Heme biosynthesis, bacteria, glutamyl-tRNA => coproporphyrin III => heme (module M00926, partly present)
Step 1: L-Glutamyl-tRNA(Glu) => (S)-4-Amino-5-oxopentanoate. Reaction R04109. No gene is listed for this step.
Step 2: (S)-4-Amino-5-oxopentanoate => 5-Aminolevulinate. Reaction R02272. No gene is listed for this step.
Step 3: 5-Aminolevulinate => Porphobilinogen. Reaction R00036 (ALAD), as in step 2 of module M00868.
Step 4: Porphobilinogen => Hydroxymethylbilane. Reaction R00084 (HMBS), as in step 3 of module M00868.
Step 5: Hydroxymethylbilane => Uroporphyrinogen III. Reaction R03165 (UROS), as in step 4 of module M00868.
Step 6: Uroporphyrinogen III => Coproporphyrinogen III. Reaction R03197 (UROD), as in step 5 of module M00868.
Step 7: Coproporphyrinogen III => Coproporphyrin III. Coproporphyrinogen III + 3 Oxygen <=> Coproporphyrin III + 3 Hydrogen peroxide (R04178, EC 1.3.3.15). Catalysed by protoporphyrinogen/coproporphyrinogen III oxidase: PPOX.
Step 8: Coproporphyrin III => Fe-coproporphyrin III. Fe-coproporphyrin III + 2 H+ <=> Coproporphyrin III + Fe2+ (R11329, EC 4.99.1.9). Catalysed by protoporphyrin/coproporphyrin ferrochelatase: FECH.
Step 9: Fe-coproporphyrin III => Heme. Reaction R11522. No gene is listed for this step.

Further reactions
- L-Glutamate => L-Glutamyl-tRNA(Glu). tRNA(Glu) + L-Glutamate + ATP <=> L-Glutamyl-tRNA(Glu) + Diphosphate + AMP (R05578, EC 6.1.1.17). Catalysed by glutamyl-tRNA synthetase: EARS2 (131819980); bifunctional glutamyl/prolyl-tRNA synthetase: EPRS1 (131814285).
- Cob(II)yrinate a,c diamide => Adenosyl cobyrinate a,c diamide. 2 ATP + 2 Cob(II)yrinate a,c diamide + [Reduced NADPH---hemoprotein reductase] <=> 2 Triphosphate + 2 Adenosyl cobyrinate a,c diamide + [Oxidized NADPH---hemoprotein reductase] (R12184, EC 2.5.1.17). Catalysed by cob(I)alamin adenosyltransferase: MMAB (131811387).
- Cob(I)yrinate a,c diamide => Adenosyl cobyrinate a,c diamide. Cob(I)yrinate a,c diamide + ATP <=> Adenosyl cobyrinate a,c diamide + Triphosphate (R05220, EC 2.5.1.17). Catalysed by cob(I)alamin adenosyltransferase: MMAB.
- Uroporphyrinogen I => Coproporphyrinogen I. Uroporphyrinogen I <=> Coproporphyrinogen I + 4 CO2 (R04972, EC 4.1.1.37). Catalysed by uroporphyrinogen decarboxylase: UROD.
- Heme <=> Biliverdin + Fe2+. Heme + 3 [Reduced NADPH---hemoprotein reductase] + 3 Oxygen <=> Biliverdin + CO + Fe2+ + 3 [Oxidized NADPH---hemoprotein reductase] + 3 H2O (R00311, EC 1.14.14.18). Catalysed by heme oxygenase 1: HMOX1 (131839400); heme oxygenase 2: HMOX2 (131819504), 131827899.
- Fe2+ => Fe3+. Oxygen + 4 Fe2+ + 4 H+ <=> 4 Fe3+ + 2 H2O (R00078, EC 1.16.3.1). Catalysed by ferritin heavy chain: 131835891, FTH1 (131813835), 131821264, 131821282, 131821301, 131821307, 131821409, 131821375, PRRG1 (131820886); ceruloplasmin: 131825015, CP (131825016); ferritin light chain: 131818678, 131822041, 131816236, 131832278, FTL (131817776), 131818042; hephaestin: HEPHL1 (131839178), 131821769; ferritin, mitochondrial: FTMT (131831425), 131832567; frataxin: FXN (131812392).
- Biliverdin => Bilirubin. Bilirubin + NAD+ <=> Biliverdin + NADH + H+ (R02391, EC 1.3.1.24). Catalysed by biliverdin reductase: BLVRA (131829147); biliverdin reductase / flavin reductase: BLVRB (131818594).
- Bilirubin => Bilirubin beta-diglucuronide. 2 UDP-glucuronate + Bilirubin <=> 2 UDP + Bilirubin beta-diglucuronide (R02389, EC 2.4.1.17). Catalysed by glucuronosyltransferase: 131827314, 131823517, 131823538, 131823550, 131823553.
- Bilirubin beta-diglucuronide => D-Urobilinogen. Bilirubin beta-diglucuronide + 2 H2O + 3 Reduced acceptor <=> D-Urobilinogen + 2 D-Glucuronate + 3 Acceptor (R04979, EC 3.2.1.31). Catalysed by beta-glucuronidase: GUSB (131819662).
- Biliverdin => Bilirubin. Bilirubin + NADP+ <=> Biliverdin + NADPH + H+ (R02393, EC 1.3.1.24). Catalysed by biliverdin reductase: BLVRA; biliverdin reductase / flavin reductase: BLVRB.
- Heme => Cytochrome c. Cytochrome c <=> Apocytochrome c + Heme (R02480, EC 4.4.1.17). Catalysed by cytochrome c heme-lyase: 131821552.
- Heme => Heme O. Heme + H2O + trans,trans-Farnesyl diphosphate <=> Heme O + Diphosphate (R07411, EC 2.5.1.141). Catalysed by heme o synthase: 131815781.
- Heme O => Heme A. Heme O + H2O + 2 Acceptor <=> Heme A + 2 Reduced acceptor (R07412, EC 1.17.99.9). Catalysed by heme a synthase: COX15 (131828558).
- Cob(I)alamin => Cobamide coenzyme. ATP + Cob(I)alamin <=> Triphosphate + Cobamide coenzyme (R01492, EC 2.5.1.17). Catalysed by cob(I)alamin adenosyltransferase: MMAB.
- Cobinamide => Adenosyl cobinamide. ATP + Cobinamide <=> Triphosphate + Adenosyl cobinamide (R07268, EC 2.5.1.17). Catalysed by cob(I)alamin adenosyltransferase: MMAB.

Compounds on the reference map, across all species
L-Glutamate; Heme; Glycine; L-Threonine; Cobamide coenzyme; 5-Aminolevulinate; Bilirubin; Biliverdin; Cytochrome c; Cob(II)alamin; Siroheme; Cob(I)alamin; Porphobilinogen; Aquacob(III)alamin; Hydroxymethylbilane; Uroporphyrinogen III; Protoporphyrinogen IX; Hemoglobin; Chlorophyllide; Protoporphyrin; Precorrin 2; Uroporphyrin III; 4,5-Dioxopentanoate; Cyanocobalamin; Protochlorophyllide; L-Glutamyl-tRNA(Glu); Transferrin[Fe(II)]2; Dimethylbenzimidazole; Transferrin[Fe(III)]2; (R)-1-Aminopropan-2-ol; Coproporphyrinogen III; Aminoimidazole ribotide; Magnesium protoporphyrin; (S)-4-Amino-5-oxopentanoate; D-1-Aminopropan-2-ol O-phosphate; Magnesium protoporphyrin monomethyl ester; N1-(5-Phospho-alpha-D-ribosyl)-5,6-dimethylbenzimidazole; Chlorophyll a; Chlorophyll b; Uroporphyrinogen I; Uroporphyrin I; Coproporphyrinogen I; Coproporphyrin I; Coproporphyrin III; Precorrin 3A; Cobyrinate; Cobinamide; alpha-Ribazole; Coenzyme F430; Sirohydrochlorin; Apoferritin; Apotransferrin; Oxyhemoglobin; Myoglobin; Cytochrome a; Catalase; Peroxidase; (3Z)-Phycocyanobilin; Bilirubin beta-diglucuronide; L-Urobilinogen; I-Urobilinogen; D-Urobilinogen; L-Urobilin; Urobilin; D-Urobilin; Pheophytin a; Bacteriopheophytin; (3Z)-Phycoerythrobilin; (3Z)-Phytochromobilin; Precorrin 6Y; Precorrin 6X; Hydrogenobyrinate; Precorrin 3B; Precorrin 4; Precorrin 8X; Precorrin 5; Hydrogenobyrinate a,c diamide; Cob(II)yrinate a,c diamide; Cob(I)yrinate a,c diamide; Adenosyl cobyrinate a,c diamide; Adenosyl cobyrinate hexaamide; Adenosyl cobinamide; Adenosyl cobinamide phosphate; Adenosine-GDP-cobinamide; Bacteriochlorophyll a; Bacteriochlorophyll b; Cobalt-sirohydrochlorin; Cobalt-precorrin 4; Cobalt-precorrin 6; Cobalt-dihydro-precorrin 6; Cobalt-precorrin 8; 15,16-Dihydrobiliverdin; 13(1)-Hydroxy-magnesium-protoporphyrin IX 13-monomethyl ester; 13(1)-Oxo-magnesium-protoporphyrin IX 13-monomethyl ester; Divinylprotochlorophyllide; Divinyl chlorophyllide a; Divinylchlorophyll a; Zn-Bacteriochlorophyll a; L-Threonine O-3-phosphate; Fe2+; Fe3+; Heme A; Heme O; Cobalt-precorrin 5A; Cobalt-precorrin 5B; Cobalt-precorrin 7; 7(1)-Hydroxychlorophyllide a; Chlorophyllide b; Cobalt-factor III; Pheophorbide a; Red chlorophyll catabolite; Pyropheophorbide a; Primary fluorescent chlorophyll catabolite; 7(1)-Hydroxychlorophyll a; 3-Vinylbacteriochlorophyllide a; 3-Hydroxyethylbacteriochlorophyllide a; 3-Hydroxyethylchlorophyllide a; Bacteriochlorophyllide a; Bacteriochlorophyllide b; 8-Ethyl-12-methyl-3-vinylbacteriochlorophyllide d; Bacteriochlorophyllide d; Bacteriochlorophyllide c; Bacteriochlorophyll d; Bacteriochlorophyll c; Ferritin; 5-Oxo-delta-bilirubin; Geranylgeranyl bacteriochlorophyllide a; Fe-coproporphyrin III; 8,12-Diethyl-3-vinylbacteriochlorophyllide d; 12-Ethyl-8-propyl-3-vinylbacteriochlorophyllide d; 12-Ethyl-8-isobutyl-3-vinylbacteriochlorophyllide d; 8-Ethyl-12-methylbacteriochlorophyllide d; 8,12-Diethylbacteriochlorophyllide d; 12-Ethyl-8-propylbacteriochlorophyllide d; 12-Ethyl-8-isobutylbacteriochlorophyllide d; Geranylgeranyl bacteriochlorophyllide b; Nickel-sirohydrochlorin; Nickel-sirohydrochlorin a,c-diamide; 15,17(3)-Seco-F430-17(3)-acid; Bacteriochlorophyllide e; Biliverdin-IX-delta; Biliverdin-IX-beta; 5-Hydroxybenzimidazole; 12,18-Didecarboxysiroheme; Dihydro-heme d1; Heme d1; 5-Methoxybenzimidazole; 5-Methoxy-6-methylbenzimidazole

Modules complete in this genome
- Heme biosynthesis, animals and fungi, glycine => heme (M00868)

Related pathways
- Purine metabolism; Alanine, aspartate and glutamate metabolism; Glycine, serine and threonine metabolism; Riboflavin metabolism
